PTPRS
Organism: Canis lupus familiaris

Ligands in cell-cell communication lists:
AGRN: listed by ConnectomeDB2025; inferred from the human pair; PMID 11865065
COL18A1: listed by ConnectomeDB2025; inferred from the human pair; PMID 11865065
GPC4: listed by ConnectomeDB2025; inferred from the human pair; PMID 29934346
LRFN4: listed by ConnectomeDB2025; inferred from the human pair; PMID 26321637
LRFN5: listed by ConnectomeDB2025; inferred from the human pair; PMID 27225731
LRRC4B: listed by ConnectomeDB2025; inferred from the human pair; PMID 20139422, 23345436, 29934346
LRRTM4: listed by ConnectomeDB2025; inferred from the human pair; PMID 25624497
NTRK3: listed by ConnectomeDB2025; inferred from the human pair; PMID 21262467
OMG: listed by ConnectomeDB2025; inferred from the human pair; PMID 36178190
SLITRK1: listed by ConnectomeDB2025; inferred from the human pair; PMID 23345436, 29934346
SLITRK2: listed by ConnectomeDB2025; inferred from the human pair; PMID 23345436
SLITRK3: listed by ConnectomeDB2025; inferred from the human pair; PMID 23345436
SLITRK6: listed by ConnectomeDB2025; inferred from the human pair; PMID 29934346